Organism: Arthrobacter crystallopoietes BAB-32. Proteins placed by automatic annotation (unreviewed entries).

Member: ribonucleoside-diphosphate reductase (EC 1.17.4.1). Genes: nrdF (D477_005381, N1V5N7), D477_005376 (N1VAI5)
  a 2'-deoxyribonucleoside 5'-diphosphate + [thioredoxin]-disulfide + H2O = a ribonucleoside 5'-diphosphate + [thioredoxin]-dithiol [RHEA:23252]

Pathway: DNA replication (genetic information processing) in Arthrobacter crystallopoietes BAB-32.
